UDP-N-acetyl-alpha-D-glucosamine biosynthesis in Jhaorihella thermophila

Class: Nucleotide-sugar biosynthesis. Proteins placed by automatic annotation (unreviewed entries).

Sub-pathway: UDP-N-acetyl-alpha-D-glucosamine from N-acetyl-alpha-D-glucosamine 1-phosphate
Step 1 of 1: UDP-N-acetylglucosamine diphosphorylase (EC 2.7.7.23); glucosamine-1-phosphate N-acetyltransferase (EC 2.3.1.157). Genes: glmU (SAMN05421751_101240, A0A1H5RYC7)
  N-acetyl-alpha-D-glucosamine 1-phosphate + UTP + H(+) = UDP-N-acetyl-alpha-D-glucosamine + diphosphate [RHEA:13509]
  alpha-D-glucosamine 1-phosphate + acetyl-CoA = N-acetyl-alpha-D-glucosamine 1-phosphate + CoA + H(+) [RHEA:13725]
